Predicted complex KCNA3-KCNA5
Organism: Homo sapiens
Complex Portal accession: CPX-23143

Components:
KCNA3 (Potassium voltage-gated channel subfamily A member 3, UniProt P22001)
KCNA5 (Potassium voltage-gated channel subfamily A member 5, UniProt P22460)

hu.MAP: huMAP3_06902.1
Evidence: machine learning method evidence used in automatic assertion (ECO:0008004)